UMP biosynthesis via de novo pathway in Streptomyces antioxidans

Class: Pyrimidine metabolism. Proteins placed by automatic annotation (unreviewed entries).

Sub-pathway: (S)-dihydroorotate from bicarbonate
Step 1 of 3: carbamoyl-phosphate synthase (glutamine-hydrolyzing) (EC 6.3.5.5); glutaminase (EC 3.5.1.2). Genes: carA (VT50_0214215, A0A1V4D672)
  hydrogencarbonate + L-glutamine + 2 ATP + H2O = carbamoyl phosphate + L-glutamate + 2 ADP + phosphate + 2 H(+) [RHEA:18633]
  L-glutamine + H2O = L-glutamate + NH4(+) [RHEA:15889]
Step 1 of 3: carbamoyl-phosphate synthase (glutamine-hydrolyzing) (EC 6.3.5.5); carbamoyl-phosphate synthase (ammonia) (EC 6.3.4.16). Genes: carB (VT50_0214210, A0A1V4D5H9)
  hydrogencarbonate + L-glutamine + 2 ATP + H2O = carbamoyl phosphate + L-glutamate + 2 ADP + phosphate + 2 H(+) [RHEA:18633]
  hydrogencarbonate + NH4(+) + 2 ATP = carbamoyl phosphate + 2 ADP + phosphate + 2 H(+) [RHEA:18029]
Step 2 of 3: aspartate carbamoyltransferase (EC 2.1.3.2). Genes: pyrB (VT50_0214230, A0A1V4D5P1)
  carbamoyl phosphate + L-aspartate = N-carbamoyl-L-aspartate + phosphate + H(+) [RHEA:20013]
Step 3 of 3: dihydroorotase (EC 3.5.2.3). Genes: pyrC (VT50_0214225, A0A1V4D5G4)
  (S)-dihydroorotate + H2O = N-carbamoyl-L-aspartate + H(+) [RHEA:24296]

Sub-pathway: orotate from (S)-dihydroorotate (quinone route)
Step 1 of 1: dihydroorotate dehydrogenase (quinone) (EC 1.3.5.2). Genes: pyrD (VT50_0214205, A0A1V4D5K0)
  (S)-dihydroorotate + a quinone = orotate + a quinol [RHEA:30187]

Sub-pathway: UMP from orotate
Step 1 of 2: orotate phosphoribosyltransferase (EC 2.4.2.10). Genes: pyrE (VT50_0207030, A0A1V4DA66)
  orotidine 5'-phosphate + diphosphate = orotate + 5-phospho-alpha-D-ribose 1-diphosphate [RHEA:10380]
Step 2 of 2: orotidine-5'-phosphate decarboxylase (EC 4.1.1.23). Genes: pyrF (VT50_0214200, A0A1V4D5I8)
  orotidine 5'-phosphate + H(+) = UMP + CO2 [RHEA:11596]
